# Homologous recombination - Carnobacterium divergens
KEGG pathway cdj03440
Organism: Carnobacterium divergens (Prokaryotes > Bacteria > Bacilli > Carnobacterium)
Derived from the reference map by orthology, which does not show that the pathway is active here.
Class: Genetic Information Processing > Replication and repair

Genes:
BFC22_06545: single-stranded-DNA-specific exonuclease RecJ [K07462; EC 3.1.-.-]
BFC22_01175: single-stranded DNA-binding protein [K03111]
BFC22_04455: single-stranded DNA-binding protein [K03111]
BFC22_01150: DNA replication/repair protein RecF [K03629]
BFC22_07070: DNA repair protein RecO [K03584]
BFC22_12385: recombination protein RecR [K06187]
BFC22_09395: recombinase RecA [K03553]
BFC22_05630: DNA polymerase I [K02335; EC 2.7.7.7]
BFC22_09355: Holliday junction DNA helicase RuvA [K03550]
BFC22_09350: Holliday junction DNA helicase RuvB [K03551; EC 5.6.2.4]
BFC22_08060: ATP-dependent DNA helicase RecG [K03655; EC 5.6.2.4]
BFC22_08635: exodeoxyribonuclease V subunit alpha [K03581; EC 3.1.11.5]
dnaE (BFC22_07890): DNA polymerase III subunit alpha [K02337; EC 2.7.7.7]
polC (BFC22_06730): PolC-type DNA polymerase III [K03763; EC 2.7.7.7]
BFC22_01140: DNA polymerase III subunit beta [K02338; EC 2.7.7.7]
BFC22_12395: DNA polymerase III subunit gamma/tau [K02343; EC 2.7.7.7]
BFC22_08360: DNA polymerase III subunit delta [K02340; EC 2.7.7.7]
BFC22_12355: DNA polymerase III subunit delta' [K02341; EC 2.7.7.7]
BFC22_11980: exonuclease [K02342; EC 2.7.7.7]
BFC22_08130: primosomal protein N' [K04066; EC 5.6.2.4]
